Polypeptide chain elongation in Longibaculum muris

Class: Protein biosynthesis. Proteins placed by automatic annotation (unreviewed entries).

Other members. Genes: efp (EDD60_11452, A0A4R3YZ19), efp (EDD60_11385, A0A4R3Z077)
